Regulon: Manes.07G115400 targets (part 3 of 4)
Species: Manihot esculenta
Database: PlantRegMap
Method: promoter scan with the factor's binding motif, no further support

Genes with the motif in their promoter, continued:
Manes.09G121900, Manes.05G014900, Manes.02G134500, Manes.17G022800, Manes.07G123600, Manes.15G016100, Manes.18G004000, Manes.10G047500, Manes.10G029300, Manes.S109600, Manes.04G045900, Manes.12G057700, Manes.06G033100, Manes.10G075000, Manes.01G012600, Manes.01G147600, Manes.11G135900, Manes.05G162100, Manes.03G205500, Manes.04G160300, Manes.05G161200, Manes.14G096100, Manes.02G137500, Manes.02G021900, Manes.06G051400,
Manes.05G160500, Manes.03G085600, Manes.11G046900, Manes.02G151200, Manes.01G105600, Manes.18G006600, Manes.08G158100, Manes.07G131000, Manes.13G061600, Manes.03G211900, Manes.08G078600, Manes.01G193900, Manes.06G118700, Manes.01G128400, Manes.02G154100, Manes.05G198000, Manes.08G158000, Manes.04G009000, Manes.02G072700, Manes.09G032800, Manes.05G128200, Manes.09G031900, Manes.14G082900, Manes.05G048100, Manes.12G096800,
Manes.10G139600, Manes.03G079700, Manes.02G143800, Manes.02G017200, Manes.15G107300, Manes.12G092100, Manes.05G109800, Manes.03G097800, Manes.16G051100, Manes.01G203900, Manes.03G148100, Manes.13G099300, Manes.07G062100, Manes.02G209700, Manes.05G068200, Manes.08G045200, Manes.16G010500, Manes.02G182100, Manes.12G113100, Manes.04G096800, Manes.05G035400, Manes.13G143000, Manes.15G157000, Manes.04G155400, Manes.12G099400,
Manes.11G004400, Manes.02G144100, Manes.14G004900, Manes.13G057900, Manes.10G097700, Manes.11G109000, Manes.15G111900, Manes.15G136700, Manes.01G131600, Manes.15G167500, Manes.08G093000, Manes.12G134900, Manes.08G165700, Manes.12G100900, Manes.03G001500, Manes.05G022800, Manes.05G168800, Manes.11G071600, Manes.06G046900, Manes.05G199800, Manes.17G101000, Manes.11G112600, Manes.07G050000, Manes.09G169900, Manes.12G108900,
Manes.15G177900, Manes.08G083100, Manes.09G092800, Manes.07G069200, Manes.02G114000, Manes.01G075200, Manes.17G001500, Manes.06G121600, Manes.01G003800, Manes.02G084900, Manes.10G054100, Manes.03G212100, Manes.S076700, Manes.06G025100, Manes.03G044100, Manes.05G080200, Manes.14G143800, Manes.08G005400, Manes.02G047300, Manes.11G111300, Manes.03G115500, Manes.11G077600, Manes.01G218000, Manes.12G144800, Manes.10G117600,
Manes.15G118400, Manes.03G135200, Manes.10G058900, Manes.14G118800, Manes.03G036400, Manes.09G137200, Manes.07G021400, Manes.16G109400, Manes.06G132200, Manes.18G080600, Manes.01G149800, Manes.09G070200, Manes.S017000, Manes.07G038600, Manes.12G093400, Manes.03G148900, Manes.09G127900, Manes.14G122600, Manes.11G051200, Manes.03G046700, Manes.15G149900, Manes.16G056500, Manes.13G094400, Manes.11G085600, Manes.05G020400,
Manes.15G168800, Manes.03G051700, Manes.04G140800, Manes.15G066900, Manes.05G159100, Manes.01G215400, Manes.07G001500, Manes.18G136700, Manes.05G010600, Manes.13G005100, Manes.10G066300, Manes.10G057500, Manes.02G156600, Manes.03G179300, Manes.14G046500, Manes.S030100, Manes.01G215800, Manes.11G024300, Manes.15G028800, Manes.09G094100, Manes.15G026700, Manes.02G186300, Manes.11G118700, Manes.08G149500, Manes.16G084600,
Manes.16G003500, Manes.16G002300, Manes.09G174600, Manes.01G262500, Manes.18G015500, Manes.16G006800, Manes.05G002900, Manes.16G023700, Manes.14G127300, Manes.05G038400, Manes.S011000, Manes.14G005600, Manes.04G089000, Manes.07G037700, Manes.09G019000, Manes.02G076100, Manes.07G123300, Manes.13G057700, Manes.S079200, Manes.06G034000, Manes.02G000800, Manes.16G121200, Manes.13G014400, Manes.12G071900, Manes.14G038900,
Manes.08G072200, Manes.10G015500, Manes.05G184100, Manes.12G131500, Manes.07G023500, Manes.08G165600, Manes.07G078000, Manes.14G117000, Manes.03G146300, Manes.17G082400, Manes.08G056700, Manes.15G006500, Manes.09G074400, Manes.13G018000, Manes.09G123100, Manes.17G094900, Manes.08G043000, Manes.08G023400, Manes.01G245300, Manes.13G030600, Manes.18G033100, Manes.08G159000, Manes.16G137600, Manes.18G146200, Manes.02G220200,
Manes.17G050400, Manes.02G173200, Manes.15G019200, Manes.16G020900, Manes.02G053000, Manes.08G084000, Manes.04G114100, Manes.06G047500, Manes.07G073200, Manes.04G151000, Manes.02G093900, Manes.10G061600, Manes.01G273000, Manes.06G138000, Manes.07G010500, Manes.05G139100, Manes.01G188300, Manes.08G058200, Manes.18G115500, Manes.18G075000, Manes.01G046000, Manes.11G090900, Manes.04G005900, Manes.08G092300, Manes.13G077700,
Manes.S015800, Manes.02G084600, Manes.06G058700, Manes.06G024900, Manes.11G157700, Manes.09G155400, Manes.15G102800, Manes.03G141400, Manes.09G074000, Manes.15G001500, Manes.09G144300, Manes.08G168700, Manes.04G123500, Manes.13G044700, Manes.01G034700, Manes.03G037200, Manes.06G030500, Manes.02G081400, Manes.01G066600, Manes.02G079500, Manes.14G096600, Manes.05G183700, Manes.18G081700, Manes.10G030400, Manes.05G008200,
Manes.15G012700, Manes.18G003100, Manes.01G203700, Manes.01G211500, Manes.03G069900, Manes.14G068900, Manes.15G186700, Manes.01G103300, Manes.02G012700, Manes.03G174400, Manes.09G186600, Manes.06G027200, Manes.06G024400, Manes.02G093400, Manes.14G035800, Manes.02G145500, Manes.14G134600, Manes.03G114300, Manes.14G166800, Manes.06G022600, Manes.02G186400, Manes.09G137600, Manes.08G079800, Manes.10G053200, Manes.15G112000,
Manes.18G089300, Manes.13G013600, Manes.01G208700, Manes.01G121800, Manes.05G164500, Manes.16G061600, Manes.01G157400, Manes.10G110700, Manes.05G002300, Manes.09G171000, Manes.16G028400, Manes.06G045000, Manes.15G069200, Manes.08G086100, Manes.07G044600, Manes.03G084800, Manes.18G067500, Manes.06G143100, Manes.02G188500, Manes.03G018700, Manes.09G110000, Manes.02G151000, Manes.03G023700, Manes.01G031800, Manes.13G008600,
Manes.08G012600, Manes.10G015100, Manes.10G022500, Manes.18G144300, Manes.14G116800, Manes.13G014200, Manes.13G125800, Manes.08G021500, Manes.10G017600, Manes.07G044200, Manes.15G153100, Manes.04G093200, Manes.08G148600, Manes.07G061300, Manes.13G085800, Manes.03G080500, Manes.08G078800, Manes.08G018600, Manes.01G012500, Manes.15G183200, Manes.03G116200, Manes.08G067400, Manes.18G119900, Manes.10G042500, Manes.03G012400,
Manes.12G104500, Manes.01G129600, Manes.07G013500, Manes.06G091100, Manes.05G069200, Manes.01G055700, Manes.13G104700, Manes.14G025900, Manes.05G198500, Manes.16G045100, Manes.01G178400, Manes.16G075200, Manes.17G051200, Manes.05G027500, Manes.09G108200, Manes.12G104300, Manes.01G057400, Manes.03G178400, Manes.15G141200, Manes.03G159200, Manes.01G053300, Manes.12G134400, Manes.01G165100, Manes.12G013600, Manes.02G062400,
Manes.11G085800, Manes.03G088500, Manes.18G095300, Manes.04G142600, Manes.03G205900, Manes.09G069200, Manes.10G153500, Manes.06G107100, Manes.07G080500, Manes.11G074900, Manes.04G072200, Manes.05G051400, Manes.04G116700, Manes.09G166700, Manes.11G091100, Manes.18G047300, Manes.08G155000, Manes.06G144500, Manes.04G129100, Manes.11G108500, Manes.14G101900, Manes.08G153300, Manes.12G062900, Manes.14G018000, Manes.15G096600,
Manes.18G069300, Manes.14G089600, Manes.10G034600, Manes.14G042600, Manes.06G098800, Manes.17G049900, Manes.06G037300, Manes.12G023400, Manes.06G125700, Manes.15G141100, Manes.18G031200, Manes.03G045800, Manes.03G049000, Manes.13G124900, Manes.16G135000, Manes.16G103500, Manes.08G043100, Manes.02G139800, Manes.05G096100, Manes.14G103700, Manes.S054300, Manes.03G196100, Manes.14G062500, Manes.13G150800, Manes.06G092500,
Manes.01G113800, Manes.14G083900, Manes.08G018800, Manes.07G050500, Manes.04G132700, Manes.17G083900, Manes.14G032800, Manes.09G181900, Manes.17G070700, Manes.01G176300, Manes.17G081000, Manes.03G113500, Manes.15G138700, Manes.03G112100, Manes.18G107900, Manes.13G147000, Manes.09G156700, Manes.10G128300, Manes.02G064600, Manes.15G144300, Manes.01G103900, Manes.06G097200, Manes.15G069100, Manes.11G036900, Manes.09G101200,
Manes.09G009300, Manes.01G030600, Manes.02G108000, Manes.05G124100, Manes.03G095100, Manes.08G059600, Manes.03G203700, Manes.17G082700, Manes.10G090500, Manes.08G075400, Manes.16G020800, Manes.05G125500, Manes.10G027200, Manes.18G022700, Manes.15G155100, Manes.16G106600, Manes.01G140400, Manes.12G041800, Manes.02G009300, Manes.01G120800, Manes.03G045200, Manes.15G185300, Manes.06G172700, Manes.04G128500, Manes.14G145100,
Manes.01G236300, Manes.06G115200, Manes.06G140900, Manes.15G101800, Manes.01G252700, Manes.05G011400, Manes.08G004600, Manes.08G078300, Manes.12G069500, Manes.03G128100, Manes.08G171500, Manes.08G078900, Manes.15G130800, Manes.04G104500, Manes.01G123900, Manes.08G169300, Manes.07G087600, Manes.01G099200, Manes.17G029300, Manes.16G093800, Manes.16G119900, Manes.07G016700, Manes.09G188100, Manes.11G113700, Manes.01G006800,
Manes.18G041300, Manes.07G012600, Manes.04G147300, Manes.12G114100, Manes.01G145800, Manes.10G082500, Manes.S069500, Manes.08G103100, Manes.01G143400, Manes.03G128800, Manes.05G099400, Manes.18G094000, Manes.17G113600, Manes.08G147400, Manes.16G091700, Manes.01G144200, Manes.18G016300, Manes.04G126600, Manes.S085900, Manes.06G102500, Manes.15G093000, Manes.13G027700, Manes.04G072000, Manes.05G069400, Manes.01G176800,
Manes.07G081200, Manes.05G110100, Manes.01G014500, Manes.17G092200, Manes.06G060900, Manes.02G185300, Manes.08G084100, Manes.11G155600, Manes.11G044200, Manes.14G107200, Manes.10G144400, Manes.12G158800, Manes.07G079100, Manes.03G073000, Manes.15G053100, Manes.07G099500, Manes.18G105400, Manes.01G253700, Manes.15G188800, Manes.14G135200, Manes.18G039200, Manes.12G057300, Manes.14G064300, Manes.01G268100, Manes.13G000800,
Manes.11G144500, Manes.11G097600, Manes.12G150600, Manes.01G234500, Manes.03G003200, Manes.11G041600, Manes.14G039300, Manes.14G092000, Manes.03G053000, Manes.16G120100, Manes.01G264500, Manes.03G054400, Manes.S016700, Manes.02G116200, Manes.04G101600, Manes.15G144700, Manes.12G098200, Manes.03G069200, Manes.13G013500, Manes.17G026100, Manes.16G053600, Manes.05G094000, Manes.06G031800, Manes.12G122200, Manes.08G161100,
Manes.10G045800, Manes.06G011900, Manes.12G015600, Manes.01G163200, Manes.14G131200, Manes.15G008100, Manes.10G106000, Manes.03G071700, Manes.06G179000, Manes.10G038400, Manes.15G085700, Manes.03G148200, Manes.01G059100, Manes.05G096300, Manes.03G176000, Manes.14G104300, Manes.07G045300, Manes.01G069500, Manes.05G192500, Manes.05G154600, Manes.01G193100, Manes.11G048800, Manes.05G114500, Manes.04G095500, Manes.09G046800,
Manes.13G015800, Manes.18G112200, Manes.06G070300, Manes.06G038600, Manes.09G042600, Manes.18G009600, Manes.17G074500, Manes.12G120800, Manes.01G007700, Manes.14G041200, Manes.07G144000, Manes.03G167300, Manes.04G033800, Manes.08G123800, Manes.02G182000, Manes.07G014300, Manes.15G000800, Manes.07G088800, Manes.13G052200, Manes.18G117800, Manes.12G095000, Manes.05G159000, Manes.02G130200, Manes.01G089800, Manes.09G118200,
Manes.03G092300, Manes.16G052900, Manes.09G090000, Manes.03G156800, Manes.14G154500, Manes.12G110500, Manes.02G177500, Manes.13G105200, Manes.17G017000, Manes.01G210000, Manes.01G162600, Manes.15G037100, Manes.18G118200, Manes.18G125500, Manes.02G205700, Manes.04G011700, Manes.06G096400, Manes.S096700, Manes.15G166400, Manes.05G132100, Manes.11G005700, Manes.18G085700, Manes.S011100, Manes.05G027900, Manes.01G025500,
Manes.01G234100, Manes.03G012800, Manes.15G126600, Manes.10G045900, Manes.09G118500, Manes.05G196600, Manes.17G045900, Manes.04G021000, Manes.13G111000, Manes.18G036400, Manes.09G085600, Manes.16G132600, Manes.06G032500, Manes.11G035900, Manes.11G004500, Manes.11G008700, Manes.01G206000, Manes.02G192000, Manes.10G015300, Manes.10G010200, Manes.01G118400, Manes.18G042100, Manes.13G023100, Manes.07G125000, Manes.05G092400,
Manes.16G011200, Manes.S105000, Manes.09G099900, Manes.13G091400, Manes.15G038800, Manes.06G045900, Manes.16G137300, Manes.01G083400, Manes.10G140300, Manes.01G093600, Manes.18G035700, Manes.10G000700, Manes.03G154200, Manes.02G035400, Manes.15G016800, Manes.05G123900, Manes.S095200, Manes.06G125600, Manes.02G117100, Manes.01G039500, Manes.17G090300, Manes.05G085500, Manes.11G112900, Manes.18G002200, Manes.03G020700,
Manes.17G005800, Manes.01G150400, Manes.16G111400, Manes.01G214400, Manes.03G145400, Manes.03G051300, Manes.14G102300, Manes.S027300, Manes.03G021600, Manes.13G059100, Manes.11G052000, Manes.15G169600, Manes.04G049600, Manes.05G044100, Manes.06G112900, Manes.05G184400, Manes.12G092700, Manes.12G030300, Manes.11G147400, Manes.07G123800, Manes.13G023500, Manes.06G030400, Manes.17G114100, Manes.16G096000, Manes.04G018300,
Manes.S084200, Manes.06G029800, Manes.17G099100, Manes.17G009400, Manes.15G039700, Manes.18G084700, Manes.15G113800, Manes.16G042600, Manes.06G029000, Manes.09G022200, Manes.15G004900, Manes.05G041900, Manes.01G006900, Manes.04G070600, Manes.04G074200, Manes.18G021100, Manes.08G120900, Manes.14G136200, Manes.07G125400, Manes.05G003800, Manes.02G198400, Manes.17G105500, Manes.12G096300, Manes.09G181800, Manes.17G007900,
Manes.14G006200, Manes.01G214900, Manes.08G124500, Manes.17G048300, Manes.01G116500, Manes.07G086200, Manes.01G079400, Manes.09G075200, Manes.07G047800, Manes.16G057800, Manes.16G131200, Manes.09G134300, Manes.18G041000, Manes.10G139200, Manes.08G135000, Manes.01G261500, Manes.01G109600, Manes.06G085000, Manes.S027900, Manes.05G088100, Manes.05G016700, Manes.05G064800, Manes.01G242600, Manes.15G060400, Manes.17G098400,
Manes.18G049200, Manes.17G009300, Manes.01G053700, Manes.02G085800, Manes.05G091400, Manes.04G067900, Manes.16G000500, Manes.04G113700, Manes.01G234900, Manes.06G063700, Manes.02G164700, Manes.13G025600, Manes.11G072200, Manes.14G036800, Manes.05G124000, Manes.S059700, Manes.15G033600, Manes.18G097200, Manes.17G113000, Manes.10G032900, Manes.17G099300, Manes.09G032300, Manes.05G103900, Manes.04G092500, Manes.16G131600,
Manes.14G106900, Manes.02G057000, Manes.09G089000, Manes.15G043500, Manes.01G177800, Manes.10G120700, Manes.01G006200, Manes.02G088400, Manes.02G154400, Manes.09G104900, Manes.S020000, Manes.14G016000, Manes.13G035000, Manes.01G182900, Manes.03G049300, Manes.16G110900, Manes.02G164500, Manes.18G031500, Manes.01G152700, Manes.14G016900, Manes.03G129500, Manes.02G073300, Manes.13G054500, Manes.01G100200, Manes.07G109000,
Manes.15G087700, Manes.17G123400, Manes.05G050000, Manes.08G034700, Manes.07G090100, Manes.08G156000, Manes.02G085000, Manes.07G111200, Manes.02G050500, Manes.12G133400, Manes.12G056900, Manes.12G122700, Manes.14G085000, Manes.10G034900, Manes.15G110500, Manes.03G204100, Manes.11G088600, Manes.15G050900, Manes.06G096800, Manes.18G037700, Manes.05G098400, Manes.10G027600, Manes.14G129600, Manes.07G058800, Manes.02G054900,
Manes.18G009400, Manes.02G115200, Manes.17G051600, Manes.S096800, Manes.02G044100, Manes.12G045100, Manes.01G042300, Manes.17G070100, Manes.02G187500, Manes.01G239300, Manes.09G100800, Manes.07G065100, Manes.05G082300, Manes.18G091000, Manes.17G058200, Manes.18G060200, Manes.16G063900, Manes.10G147100, Manes.18G011500, Manes.02G081100, Manes.15G118300, Manes.06G154000, Manes.14G040400, Manes.13G091000, Manes.16G082000,
Manes.14G019500, Manes.05G171500, Manes.13G114100, Manes.07G009000, Manes.16G061300, Manes.03G080200, Manes.14G133300, Manes.13G132500, Manes.05G023200, Manes.05G023100, Manes.04G150400, Manes.05G123700, Manes.01G135100, Manes.18G046800, Manes.14G021100, Manes.05G157800, Manes.13G001100, Manes.05G175700, Manes.17G034300, Manes.06G076100, Manes.09G106700, Manes.13G137600, Manes.17G074800, Manes.05G074800, Manes.17G075700,
Manes.11G055900, Manes.04G056900, Manes.06G006300, Manes.12G004300, Manes.09G144200, Manes.12G099300, Manes.11G030800, Manes.09G004900, Manes.03G202500, Manes.14G125300, Manes.06G109900, Manes.S032500, Manes.01G108600, Manes.01G177700, Manes.14G016700, Manes.06G023800, Manes.10G096800, Manes.13G108200, Manes.14G169700, Manes.14G065400, Manes.09G126000, Manes.18G007900, Manes.02G077200, Manes.01G100500, Manes.12G085200,
Manes.18G048600, Manes.13G029300, Manes.03G002700, Manes.13G130900, Manes.10G050500, Manes.13G054900, Manes.01G069900, Manes.04G115100, Manes.12G142600, Manes.05G058400, Manes.08G057100, Manes.14G067100, Manes.09G059700, Manes.15G157800, Manes.01G050600, Manes.05G072700, Manes.08G001300, Manes.18G025700, Manes.07G077600, Manes.03G199600, Manes.13G012200, Manes.02G032000, Manes.04G145700, Manes.06G090300, Manes.15G172600,
Manes.14G034700, Manes.S019400, Manes.02G080600, Manes.18G008000, Manes.13G105600, Manes.S092500, Manes.10G128400, Manes.06G157300, Manes.05G041300, Manes.12G056500, Manes.06G095600, Manes.16G079900, Manes.18G077100, Manes.16G071500, Manes.03G016400, Manes.03G014900, Manes.15G176700, Manes.02G090600, Manes.07G046300, Manes.04G069500, Manes.15G094600, Manes.06G089800, Manes.08G027200, Manes.09G067200, Manes.10G043300,
Manes.11G122700, Manes.11G017400, Manes.01G156800, Manes.18G065400, Manes.07G121400, Manes.03G020100, Manes.15G014400, Manes.12G005800, Manes.10G088000, Manes.08G128100, Manes.07G086700, Manes.03G173200, Manes.10G130000, Manes.07G052600, Manes.09G016100, Manes.05G187700, Manes.05G207100, Manes.18G011200, Manes.01G152600, Manes.08G126200, Manes.05G004500, Manes.05G025300, Manes.16G030500, Manes.04G159900, Manes.05G207500,
Manes.01G202900, Manes.17G040700, Manes.18G015400, Manes.18G023500, Manes.13G002700, Manes.05G174000, Manes.12G028200, Manes.17G074100, Manes.16G039300, Manes.08G021300, Manes.10G139500, Manes.14G037300, Manes.01G022500, Manes.12G119500, Manes.01G166000, Manes.15G134900, Manes.05G144900, Manes.01G216900, Manes.06G123900, Manes.09G142600, Manes.01G048000, Manes.15G074100, Manes.17G017700, Manes.01G233300, Manes.03G147600,
Manes.S084700, Manes.05G003000, Manes.02G147400, Manes.08G057600, Manes.15G014500, Manes.12G097000, Manes.06G004200, Manes.18G101300, Manes.18G088400, Manes.04G143100, Manes.06G145300, Manes.01G051800, Manes.13G056800, Manes.09G040800, Manes.13G051300, Manes.06G025900, Manes.17G010100, Manes.04G151700, Manes.11G122500, Manes.08G111400, Manes.10G050000, Manes.06G039500, Manes.08G073900, Manes.05G163000, Manes.16G086200,
Manes.17G004000, Manes.11G015000, Manes.02G206700, Manes.16G136300, Manes.14G160400, Manes.15G107400, Manes.15G035000, Manes.01G268500, Manes.07G011900, Manes.07G019600, Manes.15G124100, Manes.05G042400, Manes.07G104200, Manes.14G105900, Manes.18G107000, Manes.02G132400, Manes.04G061000, Manes.13G046500, Manes.14G164900, Manes.11G028800, Manes.11G047700, Manes.13G010800, Manes.12G106300, Manes.02G190200, Manes.S065000,
Manes.07G128700, Manes.11G061500, Manes.02G121900, Manes.03G103200, Manes.15G058300, Manes.11G007300, Manes.06G084100, Manes.04G134800, Manes.S047400, Manes.08G156900, Manes.08G076200, Manes.15G003500, Manes.13G004600, Manes.14G011400, Manes.13G090400, Manes.02G134200, Manes.01G032900, Manes.04G092000, Manes.08G105600, Manes.14G058100, Manes.14G037400, Manes.17G040900, Manes.14G057000, Manes.17G048200, Manes.01G099500,
Manes.12G046300, Manes.08G081300, Manes.09G116400, Manes.06G060800, Manes.13G136200, Manes.04G159200, Manes.12G041300, Manes.08G000700, Manes.05G124800, Manes.16G094900, Manes.03G208000, Manes.13G096600, Manes.04G104100, Manes.01G114700, Manes.10G032100, Manes.11G076000, Manes.14G105200, Manes.11G055400, Manes.10G021300, Manes.09G181400, Manes.03G071000, Manes.07G013200, Manes.11G140100, Manes.15G103200, Manes.09G081900,
Manes.11G086100, Manes.14G112400, Manes.03G207900, Manes.13G103800, Manes.18G048900, Manes.04G165600, Manes.03G135400, Manes.09G124100, Manes.05G101900, Manes.02G032500, Manes.04G054500, Manes.07G104500, Manes.05G206900, Manes.07G142100, Manes.10G143200, Manes.05G096000, Manes.12G087800, Manes.12G153100, Manes.06G044200, Manes.02G136000, Manes.01G241700, Manes.11G106700, Manes.03G099100, Manes.09G065600, Manes.15G075500,
Manes.12G082700, Manes.04G111600, Manes.17G041200, Manes.12G092900, Manes.01G148700, Manes.02G046000, Manes.05G188200, Manes.09G093200, Manes.03G071600, Manes.06G156800, Manes.02G122300, Manes.02G080700, Manes.03G086600, Manes.05G133200, Manes.11G111400, Manes.12G056600, Manes.15G001300, Manes.10G081400, Manes.02G002500, Manes.09G041900, Manes.06G066300, Manes.15G096000, Manes.10G110600, Manes.15G006600, Manes.15G061700,
Manes.17G070500, Manes.16G009100, Manes.09G152700, Manes.04G040700, Manes.07G004500, Manes.15G153600, Manes.06G179200, Manes.16G018800, Manes.04G015400, Manes.17G004900, Manes.01G138100, Manes.09G117300, Manes.06G058900, Manes.01G105900, Manes.06G003400, Manes.02G065100, Manes.12G084900, Manes.09G029100, Manes.01G063400, Manes.09G103100, Manes.14G168800, Manes.18G018200, Manes.11G162200, Manes.12G155800, Manes.11G064400,
Manes.06G085600, Manes.16G031800, Manes.08G110400, Manes.07G119900, Manes.02G023200, Manes.06G022300, Manes.01G026000, Manes.08G016600, Manes.01G189000, Manes.03G169400, Manes.01G151700, Manes.13G154400, Manes.09G014800, Manes.05G035100, Manes.18G094200, Manes.05G159700, Manes.07G082700, Manes.04G109700, Manes.09G064400, Manes.05G120900, Manes.02G163200, Manes.03G213000, Manes.05G122900, Manes.05G159600, Manes.12G068100,
Manes.11G059600, Manes.07G043800, Manes.15G033700, Manes.17G038400, Manes.13G008800, Manes.05G190400, Manes.06G029600, Manes.07G096500, Manes.04G136100, Manes.S063200, Manes.02G052600, Manes.08G077100, Manes.S055200, Manes.S079900, Manes.06G035600, Manes.11G136200, Manes.10G012800, Manes.15G043100, Manes.12G074700, Manes.07G112200, Manes.06G159800, Manes.03G045500, Manes.11G149100, Manes.07G084100, Manes.01G133700,
Manes.S104900, Manes.06G127900, Manes.05G172300, Manes.10G112000, Manes.08G132800, Manes.02G144500, Manes.10G000600, Manes.11G159700, Manes.07G119000, Manes.11G097000, Manes.11G069900, Manes.13G006600, Manes.S078300, Manes.12G101200, Manes.01G159500, Manes.06G061500, Manes.S080800, Manes.17G054000, Manes.12G142900, Manes.12G088400, Manes.06G153600, Manes.14G098800, Manes.03G004400, Manes.06G068900, Manes.12G026100,
Manes.09G102300, Manes.12G037000, Manes.06G156000, Manes.15G064600, Manes.07G029400, Manes.13G036000, Manes.08G062900, Manes.01G123200, Manes.07G076200, Manes.05G153500, Manes.15G109600, Manes.02G184900, Manes.03G065800, Manes.14G077100, Manes.16G013700, Manes.18G046600, Manes.09G135000, Manes.18G030200, Manes.14G058900, Manes.13G008500, Manes.14G072600, Manes.01G245100, Manes.S051100, Manes.08G008900, Manes.15G090700,
Manes.15G096700, Manes.05G000800, Manes.14G021700, Manes.08G047500, Manes.14G087000, Manes.15G068100, Manes.06G114100, Manes.09G041500, Manes.06G055400, Manes.06G171300, Manes.04G095200, Manes.06G110700, Manes.17G007000, Manes.14G073200, Manes.01G092600, Manes.04G097800, Manes.16G074500, Manes.07G117200, Manes.03G023800, Manes.04G024000, Manes.01G044300, Manes.01G227900, Manes.14G000200, Manes.11G088800, Manes.01G160400,
Manes.06G062000, Manes.08G132500, Manes.07G068900, Manes.05G037400, Manes.01G002400, Manes.02G020600, Manes.05G097800, Manes.08G049700, Manes.06G035700, Manes.07G134000, Manes.15G130500, Manes.02G154800, Manes.10G033000, Manes.03G205200, Manes.15G028100, Manes.02G026200, Manes.05G088900, Manes.02G109400, Manes.09G104700, Manes.04G073600, Manes.02G159900, Manes.03G184800, Manes.05G122800, Manes.08G173400, Manes.11G077700,
Manes.15G164800, Manes.04G155800, Manes.09G119600, Manes.S020600, Manes.03G192700, Manes.11G145900, Manes.11G164400, Manes.11G151100, Manes.04G096500, Manes.15G150600, Manes.S108200, Manes.01G123000, Manes.15G189000, Manes.03G107100, Manes.15G168400, Manes.15G133400, Manes.01G193400, Manes.08G032300, Manes.10G120300, Manes.15G047400, Manes.07G079600, Manes.09G146000, Manes.16G033500, Manes.01G164800, Manes.15G156300,
Manes.03G040200, Manes.06G030600, Manes.S031600, Manes.08G153900, Manes.16G033400, Manes.06G092200, Manes.18G013300, Manes.14G067600, Manes.08G089300, Manes.10G053000, Manes.03G003900, Manes.07G020200, Manes.14G134200, Manes.01G108100, Manes.14G148000, Manes.10G000200, Manes.14G125500, Manes.01G019700, Manes.15G121800, Manes.01G267100, Manes.14G061900, Manes.01G046700, Manes.12G078700, Manes.07G007900, Manes.17G050300,
Manes.16G035500, Manes.03G184100, Manes.13G138000, Manes.11G143400, Manes.06G009700, Manes.17G058000, Manes.16G072000, Manes.03G159700, Manes.02G152900, Manes.09G142000, Manes.01G177200, Manes.14G015900, Manes.08G070500, Manes.10G099200, Manes.05G158600, Manes.04G097300, Manes.12G009100, Manes.S027000, Manes.08G117800, Manes.16G090400, Manes.S046700, Manes.15G043200, Manes.03G191800, Manes.13G076400, Manes.14G152000,
Manes.02G003000, Manes.11G079600, Manes.12G066400, Manes.12G149200, Manes.02G181600, Manes.06G147100, Manes.S002900, Manes.13G153500, Manes.02G144900, Manes.06G110200, Manes.14G107500, Manes.18G122200, Manes.17G007200, Manes.17G057700, Manes.09G134700, Manes.15G083500, Manes.01G144000, Manes.17G096500, Manes.10G049500, Manes.04G081300, Manes.06G045600, Manes.02G192400, Manes.05G056700, Manes.12G020000, Manes.02G037200,
Manes.03G070300, Manes.02G119200, Manes.15G088400, Manes.16G048300, Manes.14G069900, Manes.02G052500, Manes.13G043000, Manes.12G035800, Manes.12G137200, Manes.01G137600, Manes.09G182200, Manes.17G067000, Manes.15G105900, Manes.15G009000, Manes.15G045800, Manes.06G123400, Manes.01G096300, Manes.17G040600, Manes.18G072100, Manes.18G003800, Manes.14G003900, Manes.12G111500, Manes.05G057200, Manes.01G010600, Manes.14G065900,
Manes.08G029400, Manes.02G115400, Manes.11G084000, Manes.14G130300, Manes.06G023600, Manes.02G052400, Manes.S074300, Manes.08G164300, Manes.04G158400, Manes.S025300, Manes.09G041600, Manes.01G104400, Manes.08G000300, Manes.S004100, Manes.03G081600, Manes.04G007200, Manes.S001300, Manes.16G006600, Manes.14G040300, Manes.05G073400, Manes.14G021300, Manes.10G117400, Manes.14G066700, Manes.10G086700, Manes.09G151500,
Manes.05G066200, Manes.05G058600, Manes.03G077500, Manes.09G020600, Manes.05G023900, Manes.S098000, Manes.05G124500, Manes.S015600, Manes.15G165300, Manes.09G172800, Manes.16G003700, Manes.18G056200, Manes.03G131100, Manes.12G029600, Manes.14G029400, Manes.03G020500, Manes.07G020900, Manes.01G231400, Manes.16G116200, Manes.01G200100, Manes.08G060100, Manes.13G053900, Manes.15G093100, Manes.16G047200, Manes.05G108700,
Manes.07G054700, Manes.02G158300, Manes.09G086300, Manes.10G017100, Manes.03G072800, Manes.12G002700, Manes.13G030800, Manes.13G150000, Manes.05G178500, Manes.08G019400, Manes.04G090500, Manes.14G009700, Manes.15G024700, Manes.13G110900, Manes.08G132100, Manes.07G014400, Manes.01G216400, Manes.06G167200, Manes.13G013100, Manes.11G066600, Manes.15G070800, Manes.18G024300, Manes.14G116900, Manes.14G133800, Manes.07G121300,
Manes.02G025800, Manes.04G075600, Manes.03G009800, Manes.08G115500, Manes.08G147100, Manes.17G053900, Manes.06G149100, Manes.03G195600, Manes.14G156900, Manes.11G138800, Manes.18G039900, Manes.07G111900, Manes.08G019500, Manes.17G123200, Manes.15G080800, Manes.02G078100, Manes.04G112500, Manes.05G135200, Manes.04G032800, Manes.18G102700, Manes.08G121500, Manes.08G142300, Manes.01G268300, Manes.02G081800, Manes.08G054800,
Manes.02G102000, Manes.03G059200, Manes.05G034800, Manes.03G018300, Manes.09G168400, Manes.02G016800, Manes.13G096500, Manes.02G154300, Manes.13G053300, Manes.10G091500, Manes.10G069000, Manes.14G021400, Manes.17G038700, Manes.14G159100, Manes.15G053300, Manes.05G120400, Manes.14G086400, Manes.09G042000, Manes.16G097100, Manes.15G123100, Manes.03G022900, Manes.14G120800, Manes.15G129200, Manes.16G007400, Manes.03G179600,
Manes.14G121900, Manes.16G102000, Manes.01G047100, Manes.04G038300, Manes.18G006900, Manes.11G117700, Manes.09G048200, Manes.12G109100, Manes.18G077200, Manes.14G056200, Manes.18G120000, Manes.S044300, Manes.05G090300, Manes.06G134700, Manes.15G136900, Manes.01G120600, Manes.18G106500, Manes.05G151000, Manes.01G235400, Manes.13G019500, Manes.09G107800, Manes.06G140000, Manes.13G061100, Manes.05G021700, Manes.09G123300,
Manes.15G088500, Manes.15G098400, Manes.14G068600, Manes.15G020600, Manes.02G156300, Manes.15G007200, Manes.10G130600, Manes.18G110300, Manes.16G000200, Manes.09G028800, Manes.09G072500, Manes.11G059000, Manes.09G097500, Manes.02G035600, Manes.10G054800, Manes.02G173000, Manes.02G200900, Manes.01G271500, Manes.15G132300, Manes.02G153800, Manes.13G053000, Manes.15G181300, Manes.01G248500, Manes.14G126800, Manes.17G054100,
Manes.13G021000, Manes.11G136700, Manes.06G058600, Manes.09G008300, Manes.08G145800, Manes.03G090300, Manes.12G133200, Manes.14G115200, Manes.12G142500, Manes.08G127100, Manes.16G112900, Manes.07G030900, Manes.05G112500, Manes.06G113000, Manes.09G177800, Manes.14G146400, Manes.04G081000, Manes.13G142800, Manes.12G084400, Manes.14G141000, Manes.14G035400, Manes.05G020100, Manes.02G096000, Manes.03G026400, Manes.01G264700,
Manes.10G119900, Manes.17G054600, Manes.11G145300, Manes.11G134400, Manes.01G037900, Manes.02G017300, Manes.11G155800, Manes.01G183300, Manes.15G034600, Manes.10G106500, Manes.01G005500, Manes.12G099100, Manes.10G032700, Manes.06G069400, Manes.12G100200, Manes.05G016100, Manes.16G003000, Manes.04G000900, Manes.03G142400, Manes.03G151700, Manes.04G000800, Manes.08G042000, Manes.18G056500, Manes.10G129200, Manes.18G103800,
Manes.15G094000, Manes.18G007400, Manes.09G071000, Manes.S010800, Manes.05G098900, Manes.03G153600, Manes.18G127900, Manes.16G103800, Manes.05G019100, Manes.09G189100, Manes.07G078600, Manes.01G167300, Manes.15G007400, Manes.10G025300, Manes.05G053600, Manes.05G011200, Manes.17G069800, Manes.09G102500, Manes.18G142900, Manes.03G024300, Manes.02G178400, Manes.11G059200, Manes.17G060400, Manes.07G116300, Manes.01G262200
